MapMan bin: Cell wall organisation > hemicellulose > xylan > modification and degradation
Species: Medicago truncatula
Database: MapMan bin assignment (PLAZA 5.0)
Identifier: 21.2.2.2
Parent bin: Cell wall organisation > hemicellulose > xylan
Child terms with annotated genes: Cell wall organisation > hemicellulose > xylan > modification and degradation > O-acetyltransferase (RWA) (2); Cell wall organisation > hemicellulose > xylan > modification and degradation > xylan O-acetyltransferase (XOAT) (10); Cell wall organisation > hemicellulose > xylan > modification and degradation > glucuronoxylan 4-O-methyltransferase (1); Cell wall organisation > hemicellulose > xylan > modification and degradation > endo-beta-1,4-xylanase (2)

Cell wall organisation > hemicellulose > xylan > modification and degradation > O-acetyltransferase (RWA) (2):
- Medtr4g094590
- Medtr4g122920

Cell wall organisation > hemicellulose > xylan > modification and degradation > xylan O-acetyltransferase (XOAT) (10):
Medtr4g014440, Medtr4g014430, Medtr3g070900, Medtr8g463790, Medtr5g082880, Medtr7g068920, Medtr4g016940, Medtr3g071650, Medtr7g070060, Medtr5g083260

Cell wall organisation > hemicellulose > xylan > modification and degradation > glucuronoxylan 4-O-methyltransferase (1):
Medtr3g005710

Cell wall organisation > hemicellulose > xylan > modification and degradation > endo-beta-1,4-xylanase (2):
Medtr1g017020, Medtr3g103610
